Potri.010G204800 targets (part 5 of 5)
Populus trichocarpa, PlantRegMap

Method: promoter scan with the factor's binding motif, no further support

Genes with the motif in their promoter, continued:
Potri.006G004800, Potri.016G056800, Potri.009G074800, Potri.014G061200, Potri.009G058800, Potri.001G396200, Potri.005G062200, Potri.005G114700, Potri.006G279500, Potri.017G067400, Potri.017G064600, Potri.019G131000, Potri.010G161600, Potri.001G065000, Potri.001G387400, Potri.015G023200, Potri.019G081400, Potri.010G142000, Potri.006G217600, Potri.006G098700, Potri.014G043200, Potri.012G109900, Potri.002G256600, Potri.009G016000, Potri.001G334200,
Potri.015G054100, Potri.003G010600, Potri.001G392600, Potri.017G152800, Potri.015G039500, Potri.017G051900, Potri.014G146600, Potri.018G008200, Potri.001G371200, Potri.014G133400, Potri.006G019900, Potri.T126100, Potri.013G097200, Potri.017G017100, Potri.001G135000, Potri.005G208800, Potri.016G099300, Potri.018G039100, Potri.010G104300, Potri.008G195100, Potri.018G040300, Potri.010G151900, Potri.012G055600, Potri.014G154900, Potri.019G053200,
Potri.004G192800, Potri.012G112300, Potri.007G008000, Potri.006G206900, Potri.016G009200, Potri.001G402500, Potri.014G096400, Potri.002G046900, Potri.017G053400, Potri.001G171900, Potri.018G098600, Potri.005G096400, Potri.004G001300, Potri.008G158000, Potri.001G367900, Potri.016G113800, Potri.011G068000, Potri.T093500, Potri.009G065100, Potri.006G268200, Potri.017G004300, Potri.005G202500, Potri.017G038000, Potri.003G059300, Potri.008G143000,
Potri.004G148300, Potri.008G151800, Potri.009G013600, Potri.001G400000, Potri.018G087600, Potri.004G056500, Potri.016G138400, Potri.004G230900, Potri.005G213000, Potri.002G137000, Potri.012G021900, Potri.014G047200, Potri.005G190500, Potri.003G017400, Potri.004G168600, Potri.011G114800, Potri.005G190000, Potri.002G151400, Potri.013G128000, Potri.011G055000, Potri.001G276700, Potri.002G139000, Potri.T082600, Potri.003G175100, Potri.003G048700,
Potri.014G105100, Potri.013G094700, Potri.005G018400, Potri.017G138700, Potri.004G193700, Potri.015G104200, Potri.006G236100, Potri.T105400, Potri.005G050900, Potri.016G099600, Potri.006G087400, Potri.017G006900, Potri.014G055500, Potri.019G021800, Potri.011G109300, Potri.008G165500, Potri.009G006100, Potri.013G120400, Potri.002G108000, Potri.012G082500, Potri.013G022100, Potri.018G070800, Potri.013G132500, Potri.002G161600, Potri.002G216100,
Potri.002G119000, Potri.007G045700, Potri.017G074300, Potri.010G096800, Potri.011G016100, Potri.002G042200, Potri.015G052900, Potri.008G181500, Potri.015G006900, Potri.014G026000, Potri.013G047400, Potri.012G080400, Potri.004G217200, Potri.013G023700, Potri.001G324900, Potri.005G026900, Potri.008G012300, Potri.002G214000, Potri.001G322100, Potri.003G148900, Potri.001G160200, Potri.016G121800, Potri.011G047300, Potri.005G141800, Potri.016G068900,
Potri.002G196300, Potri.014G014900, Potri.011G128000, Potri.008G107400, Potri.012G058700, Potri.009G010600, Potri.008G100700, Potri.T097400, Potri.017G070900, Potri.004G183000, Potri.004G235400, Potri.005G234200, Potri.017G062600, Potri.014G161200, Potri.016G102400, Potri.003G089400, Potri.004G147300, Potri.017G035200, Potri.011G161900, Potri.002G209800, Potri.012G069000, Potri.012G061300, Potri.011G020600, Potri.018G106100, Potri.T149700,
Potri.003G150900, Potri.008G019700, Potri.011G092800, Potri.001G107600, Potri.003G085000, Potri.006G227100, Potri.T019200, Potri.003G141300, Potri.004G111800, Potri.014G139000, Potri.004G217900, Potri.016G141700, Potri.001G408800, Potri.004G208000, Potri.003G150800, Potri.008G035400, Potri.006G270600, Potri.011G139300, Potri.010G196400, Potri.006G082300, Potri.012G029800, Potri.017G050900, Potri.008G174900, Potri.011G120600, Potri.010G229600,
Potri.001G063000, Potri.005G047100, Potri.019G118700, Potri.001G154500, Potri.004G044400, Potri.018G118200, Potri.014G046000, Potri.007G116100, Potri.012G053300, Potri.010G024500, Potri.012G019300, Potri.013G048500, Potri.013G035500, Potri.008G041900, Potri.006G072700, Potri.001G026900, Potri.013G161800, Potri.001G472600, Potri.008G189700, Potri.009G000800, Potri.003G211700, Potri.001G083300, Potri.008G194000, Potri.014G171100, Potri.006G058800,
Potri.002G065400, Potri.005G129600, Potri.004G218200, Potri.001G020800, Potri.013G007600, Potri.007G122700, Potri.011G028000, Potri.014G000600, Potri.001G128200, Potri.013G078500, Potri.002G070500, Potri.006G128800, Potri.019G124300, Potri.003G086700, Potri.015G087300, Potri.007G003800, Potri.001G140400, Potri.003G182600, Potri.002G147100, Potri.005G222800, Potri.011G033500, Potri.006G027300, Potri.006G031200, Potri.003G117900, Potri.007G114400,
Potri.005G023000, Potri.007G080600, Potri.014G139600, Potri.013G042900, Potri.009G002100, Potri.015G039400, Potri.001G366900, Potri.010G234500, Potri.010G088600, Potri.001G342000, Potri.009G162700, Potri.015G018300, Potri.010G164800, Potri.T109400, Potri.004G012700, Potri.015G017000, Potri.006G039400, Potri.006G197500, Potri.005G150100, Potri.011G019900, Potri.010G244600, Potri.019G083400, Potri.003G040100, Potri.008G045900, Potri.009G129300,
Potri.004G217500, Potri.010G132700, Potri.002G194300, Potri.016G024400, Potri.010G255000, Potri.018G094400, Potri.005G029400, Potri.008G158800, Potri.011G020800, Potri.001G057900, Potri.008G113800, Potri.014G036900, Potri.006G219000, Potri.015G067500, Potri.006G066900, Potri.004G077000, Potri.013G012500, Potri.010G161300, Potri.005G009000, Potri.001G146400, Potri.003G147400, Potri.002G099700, Potri.002G180600, Potri.012G070100, Potri.001G059900,
Potri.006G149700, Potri.008G001400, Potri.005G084500, Potri.001G098200, Potri.T024200, Potri.001G265300, Potri.009G028200, Potri.019G030400, Potri.005G143000, Potri.008G136800, Potri.010G093700, Potri.013G032700, Potri.001G280700, Potri.015G145900, Potri.018G121400, Potri.001G182300, Potri.014G034400, Potri.015G090800, Potri.006G263700, Potri.T015300, Potri.005G239100, Potri.008G008700, Potri.007G071000, Potri.001G014300, Potri.012G005800,
Potri.005G053500, Potri.010G107800, Potri.006G144500, Potri.004G100000, Potri.017G150300, Potri.009G026000, Potri.010G039000, Potri.008G170600, Potri.008G027100, Potri.012G048500, Potri.005G203200, Potri.005G000300, Potri.013G128900, Potri.002G011100, Potri.006G132900, Potri.T097300, Potri.018G110800, Potri.014G165200, Potri.001G299400, Potri.019G099800, Potri.004G006300, Potri.014G135400, Potri.014G001100, Potri.018G026200, Potri.017G057300,
Potri.017G142100, Potri.008G098400, Potri.T035900, Potri.002G031800, Potri.002G244800, Potri.011G023500, Potri.006G170100, Potri.004G084400, Potri.013G125100, Potri.015G122200, Potri.008G134000, Potri.012G051800, Potri.001G146000, Potri.001G327100, Potri.005G021100, Potri.017G077000, Potri.011G103400, Potri.015G048700, Potri.010G095500, Potri.003G054200, Potri.010G233600, Potri.010G202900, Potri.001G108300, Potri.013G004100, Potri.008G021400,
Potri.019G096400, Potri.008G131700, Potri.005G082200, Potri.014G106000, Potri.001G081300, Potri.017G021100, Potri.001G134900, Potri.008G076900, Potri.014G081200, Potri.002G128400, Potri.014G000500, Potri.010G048100, Potri.019G089900, Potri.001G139000, Potri.001G234700, Potri.010G086100, Potri.004G065500, Potri.017G012300, Potri.014G052000, Potri.017G099600, Potri.010G163900, Potri.015G112500, Potri.T156400, Potri.008G124600, Potri.009G163800,
Potri.005G258600, Potri.T150700, Potri.001G171300, Potri.002G003500, Potri.014G008500, Potri.001G000900, Potri.013G116500, Potri.003G157900, Potri.008G147700, Potri.007G012900, Potri.003G066900, Potri.005G256700, Potri.012G136800, Potri.010G059600, Potri.019G055900, Potri.002G136100, Potri.016G023100, Potri.006G161500, Potri.006G236900, Potri.004G115400, Potri.019G086200, Potri.016G046500, Potri.013G146900, Potri.013G038200, Potri.008G215500,
Potri.014G089200, Potri.005G071600, Potri.018G104200, Potri.008G144800, Potri.003G175800, Potri.019G050000, Potri.004G204500, Potri.016G024700, Potri.005G210200, Potri.002G181400, Potri.018G115700, Potri.001G441200, Potri.012G065200, Potri.010G081200, Potri.005G172200, Potri.T131600, Potri.010G043500, Potri.015G050800, Potri.001G351900, Potri.009G168200, Potri.015G121900, Potri.014G164700, Potri.004G163200, Potri.008G148300, Potri.008G182100,
Potri.001G200800, Potri.009G042800, Potri.006G094800, Potri.001G340200, Potri.001G394300, Potri.011G087600, Potri.002G027600, Potri.008G072700, Potri.008G012700, Potri.001G103300, Potri.004G046400, Potri.018G056900, Potri.006G086800, Potri.014G179700, Potri.019G027800, Potri.004G035300, Potri.011G144700, Potri.010G206400, Potri.017G118900, Potri.013G118000, Potri.002G042000, Potri.014G174300, Potri.004G201200, Potri.004G067300, Potri.001G247100,
Potri.006G008200, Potri.009G015800, Potri.001G403600, Potri.001G246700, Potri.016G005900, Potri.008G192000, Potri.010G130500, Potri.013G130400, Potri.017G030200, Potri.008G221500, Potri.007G021600, Potri.006G237800, Potri.019G105600, Potri.001G116100, Potri.006G183400, Potri.001G272600, Potri.010G145900, Potri.008G051600, Potri.001G047300, Potri.007G020000, Potri.008G165600, Potri.013G090200, Potri.004G020700, Potri.006G032500, Potri.008G075900,
Potri.002G245700, Potri.011G084000, Potri.001G062400, Potri.013G139700, Potri.009G141600, Potri.009G050500, Potri.011G082800, Potri.009G103400, Potri.006G277200, Potri.003G192000, Potri.008G151400, Potri.014G135300, Potri.008G222800, Potri.003G083000, Potri.016G114100, Potri.019G043300, Potri.019G010800, Potri.009G032900, Potri.016G125700, Potri.017G136800, Potri.015G002200, Potri.008G174700, Potri.011G018000, Potri.001G376600, Potri.016G078200,
Potri.001G234200, Potri.001G078700, Potri.014G197200, Potri.015G070000, Potri.006G127500, Potri.006G001900, Potri.002G125300, Potri.001G300300, Potri.019G132100, Potri.018G001900, Potri.002G217300, Potri.002G245300, Potri.011G079000, Potri.016G077600, Potri.019G019800, Potri.002G052900, Potri.001G341300, Potri.003G123300, Potri.001G023200, Potri.003G077000, Potri.018G130400, Potri.018G085900, Potri.009G086800, Potri.005G035500, Potri.003G143600,
Potri.001G200900, Potri.019G124400, Potri.009G063100, Potri.002G036000, Potri.008G183000, Potri.015G038900, Potri.018G131000, Potri.019G074100, Potri.004G149900, Potri.006G215500, Potri.006G179800, Potri.003G167700, Potri.004G224300, Potri.008G148800, Potri.008G043600, Potri.015G134600, Potri.T080800, Potri.002G137800, Potri.002G064100, Potri.018G043600, Potri.009G038300, Potri.010G118200, Potri.001G352100, Potri.016G077400, Potri.018G097900,
Potri.014G088800, Potri.018G135500, Potri.005G209200, Potri.004G035500, Potri.002G112200, Potri.011G053700, Potri.014G141700, Potri.001G377600, Potri.006G084600, Potri.012G037000, Potri.T037300, Potri.T045100, Potri.001G321000, Potri.008G196500, Potri.004G029300, Potri.010G246100, Potri.008G150200, Potri.001G295700, Potri.006G178800, Potri.017G063600, Potri.013G071300, Potri.014G079800, Potri.002G230300, Potri.001G368600, Potri.007G010700,
Potri.013G033900, Potri.007G104800, Potri.T128700, Potri.001G364300, Potri.007G024100, Potri.006G115800, Potri.009G107900, Potri.005G131700, Potri.004G140000, Potri.008G026900, Potri.006G028700, Potri.016G049200, Potri.019G082300, Potri.001G178800, Potri.018G012900, Potri.003G129100, Potri.T113900, Potri.019G051500, Potri.002G147000, Potri.002G112600, Potri.011G134200, Potri.019G054900, Potri.006G141100, Potri.006G045900, Potri.006G056900,
Potri.009G130300, Potri.007G138900, Potri.007G046000, Potri.002G090900, Potri.T083400, Potri.014G197600, Potri.014G088300, Potri.018G061400, Potri.T038000, Potri.002G231500, Potri.008G133900, Potri.011G058800, Potri.006G002700, Potri.008G135100, Potri.010G047600, Potri.014G090300, Potri.010G085800, Potri.017G083200, Potri.015G042100, Potri.010G136400, Potri.T111200, Potri.017G146700, Potri.003G133900, Potri.004G075600, Potri.006G112800,
Potri.010G198200, Potri.002G084600, Potri.010G021800, Potri.019G034100, Potri.001G436300, Potri.013G022000, Potri.017G081900, Potri.001G228000, Potri.010G199500, Potri.014G181600, Potri.019G079100, Potri.006G001500, Potri.005G063500, Potri.005G096700, Potri.011G168300, Potri.004G219900, Potri.006G221200, Potri.012G066900, Potri.005G065700, Potri.018G149200, Potri.001G046700, Potri.005G237700, Potri.005G135500, Potri.001G202000, Potri.001G095600,
Potri.001G022300, Potri.001G197500, Potri.011G032500, Potri.002G085000, Potri.012G082700, Potri.010G253500, Potri.016G005200, Potri.010G243100, Potri.014G187000, Potri.015G114400, Potri.004G050000, Potri.019G013100, Potri.014G193300, Potri.002G116600, Potri.T131300, Potri.008G109800, Potri.017G036000, Potri.001G218900, Potri.009G059300, Potri.002G085700, Potri.014G175100, Potri.T039500, Potri.002G001100, Potri.010G050200, Potri.001G176700,
Potri.018G068800, Potri.016G097300, Potri.016G020200, Potri.004G090500, Potri.003G087100, Potri.006G125400, Potri.008G122000, Potri.016G143000, Potri.001G109000, Potri.014G172000, Potri.018G092900, Potri.008G046200, Potri.017G023200, Potri.014G066400, Potri.008G112200, Potri.005G006700, Potri.011G126900, Potri.010G151800, Potri.002G197100, Potri.015G090500, Potri.005G254800, Potri.004G064300, Potri.011G140000, Potri.009G039300, Potri.016G056200,
Potri.006G206300, Potri.T013000, Potri.001G297700, Potri.016G029800, Potri.T044700, Potri.011G106600, Potri.017G129300, Potri.008G092800, Potri.008G218800, Potri.002G197800, Potri.010G071300, Potri.018G078700, Potri.005G109700, Potri.010G225300, Potri.004G085000, Potri.005G182100, Potri.004G192700, Potri.015G093400, Potri.019G127700, Potri.008G174100, Potri.001G118000, Potri.010G190100, Potri.019G032700, Potri.001G222600, Potri.005G120500,
Potri.002G055300, Potri.010G041900, Potri.012G007500, Potri.002G243000, Potri.002G206400, Potri.015G032900, Potri.015G047400, Potri.001G281000, Potri.019G127300, Potri.011G027500, Potri.014G130400, Potri.004G028800, Potri.009G052800, Potri.017G068400, Potri.015G112400, Potri.010G205400, Potri.001G180100, Potri.001G056700, Potri.003G019000, Potri.008G175500, Potri.014G006900, Potri.013G157700, Potri.001G114300, Potri.011G155100, Potri.017G071500,
Potri.014G120800, Potri.011G160800, Potri.003G155400, Potri.002G141600, Potri.019G030300, Potri.010G195400, Potri.003G069600, Potri.003G112900, Potri.001G389500, Potri.015G134800, Potri.005G110700, Potri.008G038600, Potri.005G006900, Potri.006G037500, Potri.006G041200, Potri.002G061600, Potri.006G230600, Potri.005G215200, Potri.018G085100, Potri.009G092200, Potri.006G203400, Potri.007G106400, Potri.001G196700, Potri.010G237000, Potri.003G145300,
Potri.016G096300, Potri.009G122800, Potri.008G174500, Potri.006G072000, Potri.002G015800, Potri.001G184900, Potri.001G053500, Potri.002G252600, Potri.002G262900, Potri.010G113100, Potri.001G317500, Potri.005G215100, Potri.013G149000, Potri.001G160300, Potri.003G063300, Potri.012G091700, Potri.003G217900, Potri.001G130900, Potri.017G099300, Potri.002G181800, Potri.007G091700, Potri.017G090500, Potri.003G097700, Potri.004G034600, Potri.005G220300,
Potri.001G023100, Potri.006G271600, Potri.001G258400, Potri.006G148700, Potri.018G070200, Potri.016G060200, Potri.001G383400, Potri.003G051300, Potri.001G067300, Potri.007G012100, Potri.001G446700, Potri.003G189600, Potri.014G166900, Potri.006G181000, Potri.016G099500, Potri.001G346900, Potri.002G232300, Potri.T166800, Potri.019G076500, Potri.008G169100, Potri.016G022900, Potri.T070800, Potri.013G011500, Potri.019G091300, Potri.013G102600,
Potri.003G183100, Potri.013G088800, Potri.002G198300, Potri.007G111000, Potri.003G054500, Potri.006G184900, Potri.003G184500, Potri.018G019700, Potri.T075000, Potri.003G170400, Potri.005G147300, Potri.002G133000, Potri.006G034900, Potri.004G074100, Potri.006G113200, Potri.014G147900, Potri.004G006200, Potri.008G133000, Potri.010G215400, Potri.005G245100, Potri.017G034600, Potri.006G108400, Potri.003G143100, Potri.007G109000, Potri.012G032000,
Potri.004G223600, Potri.011G168200, Potri.006G186500, Potri.001G388700, Potri.010G206600, Potri.009G137500, Potri.002G227000, Potri.005G135100, Potri.002G028300, Potri.001G004800, Potri.013G159600, Potri.004G210000, Potri.010G093400, Potri.012G043800, Potri.011G148800, Potri.001G059400, Potri.001G299600, Potri.018G129700, Potri.001G395100, Potri.013G122200, Potri.004G226400, Potri.016G040600, Potri.015G058400, Potri.009G105900, Potri.006G133700,
Potri.003G137800, Potri.002G040800, Potri.012G004900, Potri.017G131400, Potri.015G078200, Potri.003G199600, Potri.010G117200, Potri.007G022500, Potri.002G086300, Potri.005G015800, Potri.012G059100, Potri.004G208800, Potri.006G045400, Potri.004G120500, Potri.008G124000, Potri.005G014400, Potri.003G095000, Potri.017G083500, Potri.005G013200, Potri.012G097900, Potri.006G046200, Potri.017G098500, Potri.T044300, Potri.T053300, Potri.T033200,
Potri.015G078900, Potri.001G361200, Potri.006G047100, Potri.001G261600, Potri.003G045900, Potri.001G149500, Potri.001G249300, Potri.004G186400, Potri.018G142800, Potri.002G066600, Potri.002G076900, Potri.008G054800, Potri.008G077700, Potri.010G051600, Potri.006G196800, Potri.009G166700, Potri.001G000600, Potri.016G003400, Potri.002G019300, Potri.008G075500, Potri.008G036700, Potri.010G233300, Potri.009G099500, Potri.012G068000, Potri.001G050500,
Potri.004G050900, Potri.014G138900, Potri.001G146100, Potri.003G125100, Potri.009G016500, Potri.017G154200, Potri.010G049100, Potri.006G096300, Potri.013G103700, Potri.002G026600, Potri.003G156100, Potri.008G086300, Potri.014G032700, Potri.004G186200, Potri.003G023600, Potri.018G005700, Potri.004G164400, Potri.008G061300, Potri.010G058400, Potri.008G204500, Potri.010G006600, Potri.001G079300, Potri.007G123300, Potri.013G160600, Potri.006G122600,
Potri.001G012600, Potri.015G095100, Potri.003G091800, Potri.002G090400, Potri.012G122500, Potri.003G015500, Potri.008G009400, Potri.009G084000, Potri.006G224700, Potri.012G113600, Potri.012G044000, Potri.004G076400, Potri.008G155900, Potri.018G126300, Potri.006G132400, Potri.008G104400, Potri.017G048400, Potri.001G279500, Potri.013G123600, Potri.003G055200, Potri.008G118600, Potri.008G218400, Potri.015G011300, Potri.010G085700, Potri.014G117400,
Potri.009G148400, Potri.005G095900, Potri.001G354500, Potri.004G024200, Potri.T143700, Potri.004G187200, Potri.006G206500, Potri.017G012500, Potri.001G338000, Potri.007G135300, Potri.008G022900, Potri.005G051200, Potri.010G065600, Potri.014G031800, Potri.006G153500, Potri.009G064800, Potri.005G075600, Potri.014G109400, Potri.016G061900, Potri.003G051700, Potri.006G086000, Potri.019G095200, Potri.014G123200, Potri.007G131200, Potri.008G185600,
Potri.005G165100, Potri.012G139900, Potri.011G046800, Potri.005G046500, Potri.002G012300, Potri.001G415600, Potri.007G050000, Potri.004G152900, Potri.017G086200, Potri.T124900, Potri.004G120000, Potri.002G189400, Potri.008G045600, Potri.009G105100, Potri.T082300, Potri.010G129700, Potri.008G032200, Potri.010G039600, Potri.010G087700, Potri.015G113400, Potri.001G378500, Potri.T142900, Potri.003G079900, Potri.018G067300, Potri.006G010200,
Potri.019G109700, Potri.008G137900, Potri.010G119300, Potri.003G147800, Potri.014G114900, Potri.019G079900, Potri.017G094500, Potri.014G165500, Potri.008G100300, Potri.009G163700, Potri.001G427800, Potri.002G190600, Potri.017G019200, Potri.019G022600, Potri.006G132700, Potri.009G017700, Potri.016G037400, Potri.004G199900, Potri.008G196800, Potri.012G037900, Potri.016G105900, Potri.010G016200, Potri.013G038300, Potri.010G199700, Potri.014G042100,
Potri.014G163000, Potri.008G013800, Potri.010G122500, Potri.T051400, Potri.001G005700, Potri.009G162900, Potri.001G267600, Potri.001G270100, Potri.006G131500, Potri.002G155400, Potri.002G208800, Potri.006G154100, Potri.016G029100, Potri.011G033000, Potri.016G019200, Potri.001G432300, Potri.001G073100, Potri.011G145300, Potri.T007000, Potri.006G035900, Potri.007G001600, Potri.006G182600, Potri.011G051800, Potri.001G238700, Potri.017G002300,
Potri.017G088800, Potri.005G121900, Potri.015G071300, Potri.008G039400, Potri.004G004500, Potri.005G191600, Potri.019G120500, Potri.004G078300, Potri.018G075400, Potri.011G086700, Potri.001G041500, Potri.014G110800, Potri.T087800, Potri.017G026300, Potri.002G126700, Potri.010G073100, Potri.010G231100, Potri.009G083600, Potri.007G050600, Potri.016G074300, Potri.016G085500, Potri.001G419100, Potri.001G003200, Potri.002G184000, Potri.009G165000,
Potri.008G171200, Potri.012G077700, Potri.001G001400, Potri.004G089600, Potri.001G091500, Potri.006G167800, Potri.T052100, Potri.013G028500, Potri.006G032100, Potri.T122300, Potri.011G043400, Potri.003G050900, Potri.015G029200, Potri.001G468800, Potri.015G138500, Potri.010G014500, Potri.018G037500, Potri.001G224500, Potri.006G075200, Potri.006G166800, Potri.011G025200, Potri.018G079900, Potri.011G162000, Potri.016G100400, Potri.003G211800,
Potri.014G032900, Potri.009G063800, Potri.017G000700, Potri.013G018600, Potri.009G062600, Potri.013G132300, Potri.007G127700, Potri.001G373600, Potri.005G203300, Potri.002G090700, Potri.017G001000, Potri.008G033300, Potri.007G022400, Potri.015G074900, Potri.003G198100, Potri.008G016300, Potri.013G058700, Potri.008G027300, Potri.015G018900, Potri.002G102900, Potri.009G159500, Potri.006G119600, Potri.007G038300, Potri.009G097700, Potri.T109100,
Potri.T017200, Potri.005G165600, Potri.003G068400, Potri.018G074100, Potri.012G051200, Potri.003G017900, Potri.005G132200, Potri.004G234100, Potri.004G063000, Potri.014G072200, Potri.011G024800, Potri.002G198500, Potri.019G083900, Potri.006G243300, Potri.017G071100, Potri.013G011400, Potri.005G220500, Potri.018G133200, Potri.004G099300, Potri.003G049800, Potri.018G036500, Potri.002G192100, Potri.013G082800, Potri.013G155300, Potri.005G115200,
Potri.001G121400, Potri.013G154500, Potri.001G467300, Potri.002G038200, Potri.T137500, Potri.011G071000, Potri.002G125900, Potri.015G130900, Potri.003G118700, Potri.005G071300, Potri.011G165700, Potri.011G029900, Potri.003G040800, Potri.001G040000, Potri.017G129400, Potri.007G027300, Potri.013G051100, Potri.014G052500, Potri.004G137500, Potri.004G102300, Potri.015G081800, Potri.014G159100, Potri.010G019800, Potri.010G010500, Potri.014G099400,
Potri.009G012900, Potri.001G409800, Potri.013G134500, Potri.010G214600, Potri.003G097400, Potri.012G030700, Potri.013G147200, Potri.008G020800, Potri.002G093000, Potri.005G222700, Potri.006G061700, Potri.015G015500, Potri.T072200, Potri.002G176400, Potri.019G105200, Potri.018G095300, Potri.015G131300, Potri.T146200, Potri.014G182100, Potri.010G176400, Potri.003G096600, Potri.010G244700, Potri.T060000, Potri.008G131000, Potri.006G035200,
Potri.019G096800, Potri.006G127300, Potri.018G056600, Potri.004G158800, Potri.018G004000, Potri.012G096800, Potri.012G083500, Potri.004G098800, Potri.016G010400, Potri.016G139200, Potri.008G094400, Potri.002G186300, Potri.010G230100, Potri.015G037800, Potri.003G038900, Potri.010G004300, Potri.014G142400, Potri.015G026600, Potri.005G162800, Potri.017G041100, Potri.010G148600, Potri.015G033300, Potri.011G082700, Potri.009G092500, Potri.006G056000,
Potri.019G036700, Potri.017G017300, Potri.002G098800, Potri.011G003300, Potri.012G044600, Potri.006G010900, Potri.006G147400, Potri.001G146200, Potri.014G174400, Potri.004G050300, Potri.016G032400, Potri.008G169800, Potri.018G061300, Potri.015G085200, Potri.010G137900, Potri.004G093600, Potri.001G079100, Potri.005G250600, Potri.012G054300, Potri.010G184700, Potri.015G066300, Potri.009G144600, Potri.010G016100, Potri.006G069900, Potri.001G253300,
Potri.001G445800, Potri.016G137300, Potri.010G044300, Potri.005G236300, Potri.010G114900, Potri.003G111800, Potri.014G148000, Potri.003G083300, Potri.002G151900, Potri.008G088200, Potri.013G043500, Potri.014G175200, Potri.004G207100, Potri.006G236200, Potri.005G252800, Potri.018G035600, Potri.003G087000, Potri.002G096800, Potri.004G137200, Potri.005G200700, Potri.015G059100, Potri.017G013300, Potri.008G150100, Potri.T114800, Potri.006G226300,
Potri.T079900, Potri.018G124600, Potri.003G153000, Potri.008G050000, Potri.008G131800, Potri.001G346100, Potri.003G200600, Potri.010G195600, Potri.011G091100, Potri.002G067900, Potri.T159400, Potri.009G064200, Potri.012G116400, Potri.002G249000, Potri.007G021000, Potri.011G052600, Potri.001G259200, Potri.016G038800, Potri.001G079400, Potri.004G233100, Potri.004G145200, Potri.001G241000, Potri.015G085400, Potri.015G117400, Potri.002G204300,
Potri.011G052400, Potri.T041400, Potri.017G149400, Potri.011G139200, Potri.006G245800, Potri.018G084700, Potri.004G132000, Potri.016G026500, Potri.013G039600, Potri.010G064500, Potri.002G110600, Potri.001G312400, Potri.009G135800, Potri.006G218900, Potri.008G157000, Potri.T018600, Potri.001G290800, Potri.012G029500, Potri.004G036700, Potri.T014600, Potri.008G156100, Potri.016G061300, Potri.009G125600, Potri.001G205200, Potri.016G002200,
Potri.014G072400, Potri.017G041700, Potri.019G076300, Potri.T146700, Potri.011G012500, Potri.002G159600, Potri.005G182200, Potri.012G069100, Potri.013G048300, Potri.019G049700, Potri.002G239100, Potri.010G213600, Potri.005G186000, Potri.004G192300, Potri.004G054100, Potri.014G129100, Potri.016G061000, Potri.019G098700, Potri.003G168000, Potri.019G046600, Potri.005G148400, Potri.008G206700, Potri.004G172200, Potri.007G109200, Potri.012G057300,
Potri.002G011400, Potri.001G357700, Potri.001G100700, Potri.018G121200, Potri.010G074800, Potri.016G105500, Potri.007G065300, Potri.001G089200, Potri.016G090300, Potri.014G031600, Potri.001G408000, Potri.T093600, Potri.012G072800, Potri.007G122400, Potri.014G125000, Potri.003G149400, Potri.006G060600, Potri.005G170500, Potri.006G223500, Potri.011G114500, Potri.018G032800, Potri.006G088700, Potri.017G008000, Potri.008G028800, Potri.005G157700,
Potri.009G035100, Potri.016G131900, Potri.016G130900, Potri.016G048300, Potri.009G096300, Potri.005G171400, Potri.004G064700, Potri.005G022200, Potri.018G030800, Potri.001G107500, Potri.T031700, Potri.015G053800, Potri.019G053600, Potri.006G268400, Potri.001G193900, Potri.009G147100, Potri.012G114900, Potri.001G447000, Potri.001G403700, Potri.010G076700, Potri.016G043600, Potri.018G090200, Potri.007G054800, Potri.010G041100, Potri.008G105100,
Potri.007G061100, Potri.010G099600, Potri.019G018200, Potri.006G256400, Potri.014G182400, Potri.002G104500, Potri.001G204600, Potri.005G094800, Potri.001G078500, Potri.011G140600, Potri.007G097000, Potri.001G439600, Potri.005G210700, Potri.008G162600, Potri.007G111500, Potri.T177700, Potri.013G120300, Potri.001G137100, Potri.T146300, Potri.001G137500, Potri.009G142300, Potri.009G102900, Potri.008G079700, Potri.008G074200, Potri.015G087100,
Potri.001G302100, Potri.007G075400, Potri.001G000800, Potri.015G025000, Potri.006G121200, Potri.014G196600, Potri.018G038400, Potri.004G218000, Potri.001G235200, Potri.015G132800, Potri.006G225300, Potri.005G167000, Potri.005G149000, Potri.T079300, Potri.019G036600, Potri.008G143600, Potri.014G140000, Potri.009G097100, Potri.019G072700, Potri.T084300, Potri.014G031300, Potri.017G018400, Potri.004G195300, Potri.012G061500, Potri.001G438900,
Potri.013G096900, Potri.002G187200, Potri.007G079700, Potri.001G065600, Potri.017G024600, Potri.001G096600, Potri.010G001500, Potri.004G099700, Potri.005G044300, Potri.006G202900, Potri.008G026800, Potri.011G140900, Potri.007G142000, Potri.012G114300, Potri.002G214500, Potri.017G066300, Potri.002G257900, Potri.005G051100, Potri.010G010300, Potri.001G348300, Potri.016G042600, Potri.018G143200, Potri.018G084500, Potri.009G053900, Potri.007G140800,
Potri.013G047600, Potri.015G126300, Potri.008G039500, Potri.003G081300, Potri.001G229000, Potri.004G011800, Potri.016G033800, Potri.017G126200, Potri.002G085800, Potri.018G050700, Potri.004G073000, Potri.001G141200, Potri.010G087000, Potri.014G197800, Potri.014G150200, Potri.T134300, Potri.001G029900, Potri.005G217300, Potri.001G339300, Potri.009G093400, Potri.004G045200, Potri.009G114600, Potri.014G050400, Potri.002G181300, Potri.015G043700,
Potri.015G099600, Potri.015G057700, Potri.010G026800, Potri.004G060600, Potri.016G041300, Potri.004G217700, Potri.007G064200, Potri.001G113400, Potri.014G117300, Potri.010G102700, Potri.001G000700, Potri.016G125000, Potri.015G145700, Potri.015G062700, Potri.001G027600, Potri.008G130700, Potri.006G083600, Potri.001G344700, Potri.003G061900, Potri.009G143200, Potri.003G113100, Potri.012G101000, Potri.012G138400, Potri.003G071600, Potri.018G015100,
Potri.006G006700, Potri.003G116400, Potri.005G152200, Potri.002G197900, Potri.010G175000, Potri.011G169600, Potri.002G054700, Potri.012G090800, Potri.017G100600, Potri.013G155600, Potri.001G303900, Potri.004G222800, Potri.T102000, Potri.011G169000, Potri.013G077500, Potri.011G155600, Potri.002G067100, Potri.017G058300, Potri.016G098800, Potri.T132700, Potri.008G018000, Potri.007G002500, Potri.002G105400, Potri.001G061500, Potri.008G107800,
Potri.003G159600, Potri.014G130600, Potri.003G071500, Potri.018G049700, Potri.004G197300, Potri.013G120900, Potri.002G118100, Potri.011G066700, Potri.013G098300, Potri.019G106600, Potri.005G091100, Potri.015G088300, Potri.005G242500, Potri.013G057100, Potri.018G075300, Potri.014G114800, Potri.009G118500, Potri.009G051800, Potri.008G024200, Potri.010G016400
